Organism: Arabidopsis thaliana
Source: MapMan bin assignment (Mercator4 X4, Ensembl Plants 39)

Genes assigned to this bin (2):
- DiT2.2 (dicarboxylate transporter 2.2)
- DiT1 (dicarboxylate transporter 1)

MapMan bin: Solute transport > carrier-mediated transport > IT superfamily > DASS family > dicarboxylate:malate antiporter (DIT-type)
Identifier: 24.2.7.1.2
Parent bin: Solute transport > carrier-mediated transport > IT superfamily > DASS family
